Organism: Saitozyma podzolica. Proteins placed by automatic annotation (unreviewed entries).

Sub-pathway: sirohydrochlorin from precorrin-2
Step 1 of 1: precorrin-2 dehydrogenase (EC 1.3.1.76). Genes: MET8 (EHS25_000258, A0A427YVR7)
  precorrin-2 + NAD(+) = sirohydrochlorin + NADH + 2 H(+) [RHEA:15613]

Pathway: siroheme biosynthesis (porphyrin-containing compound metabolism) in Saitozyma podzolica.
